EMBL GEMs Lactobacillus bombicola R 53102: Alanine and Aspartate Metabolism
Organism: Lactobacillus bombicola R 53102
5 reactions and 5 genes.
The model file names no subsystems; reactions are grouped by the subsystem or pathway that their identifiers have in BiGG, VMH, KEGG or MetaCyc, so a group may be only a fragment of its pathway.

1. Alanine racemase (ALAR), EC 5.1.1.1
   L-Alanine ⇌ D-Alanine  (cytosol)
   Genes: WP_090092379.1

2. L-alanine transaminase (ALATA_L), EC 2.6.1.2
   2-Oxoglutarate + L-Alanine ⇌ L-Glutamate + Pyruvate  (cytosol)
   Genes: WP_090092020.1

3. L-asparaginase (ASNN), EC 3.5.1.38
   L-Asparagine + H2O → L-Aspartate + Ammonium  (cytosol)
   Genes: WP_090092543.1

4. Asparagine synthase (glutamine-hydrolysing) (ASNS1), EC 6.3.5.4
   L-Aspartate + ATP + L-Glutamine + H2O → AMP + L-Asparagine + L-Glutamate + H+ + Diphosphate  (cytosol)
   Genes: WP_090092576.1

5. Asparagine synthetase (ASNS2), EC 6.3.1.1
   L-Aspartate + ATP + Ammonium → AMP + L-Asparagine + H+ + Diphosphate  (cytosol)
   Genes: WP_090093958.1